Chorismate biosynthesis in Mycolicibacterium peregrinum

Class: Metabolic intermediate biosynthesis. Proteins placed by automatic annotation (unreviewed entries).

Sub-pathway: chorismate from D-erythrose 4-phosphate and phosphoenolpyruvate
Step 1 of 7: 3-deoxy-7-phosphoheptulonate synthase (EC 2.5.1.54). Genes: EJD98_18505 (A0A1X2AZW7), EJD98_13160 (A0A4Z0HMC2)
  D-erythrose 4-phosphate + phosphoenolpyruvate + H2O = 7-phospho-2-dehydro-3-deoxy-D-arabino-heptonate + phosphate [RHEA:14717]
Step 2 of 7: 3-dehydroquinate synthase (EC 4.2.3.4). Genes: aroB (EJD98_13860, A0A246C5C0)
  7-phospho-2-dehydro-3-deoxy-D-arabino-heptonate = 3-dehydroquinate + phosphate [RHEA:21968]
Step 3 of 7: 3-dehydroquinate dehydratase (EC 4.2.1.10). Genes: aroQ (EJD98_21780, A0A4Z0HMD7)
  3-dehydroquinate = 3-dehydroshikimate + H2O [RHEA:21096]
Step 5 of 7: shikimate kinase (EC 2.7.1.71). Genes: aroK (EJD98_13855, A0A4Z0HLI1)
  shikimate + ATP = 3-phosphoshikimate + ADP + H(+) [RHEA:13121]
Step 6 of 7: 3-phosphoshikimate 1-carboxyvinyltransferase (EC 2.5.1.19). Genes: aroA (EJD98_21670, A0A4Z0HQI3)
  3-phosphoshikimate + phosphoenolpyruvate = 5-O-(1-carboxyvinyl)-3-phosphoshikimate + phosphate [RHEA:21256]
Step 7 of 7: chorismate synthase (EC 4.2.3.5). Genes: aroC (EJD98_13850, A0A1X2BDT9)
  5-O-(1-carboxyvinyl)-3-phosphoshikimate = chorismate + phosphate [RHEA:21020]
